Organism: Miscanthus sinensis
Source: MapMan bin assignment (PLAZA 5.0)

Genes assigned to this bin (2):
- Misin07G215600
- Misin13G196000

MapMan bin: Cell cycle organisation > germline development > male germ cell division > regulatory factor (DAZ)
Identifier: 13.7.1.2
Parent bin: Cell cycle organisation > germline development > male germ cell division
